EMBL GEMs Shewanella marina JCM 15074: Glycerophospholipid metabolism (part 2 of 2)
Organism: Shewanella marina JCM 15074
211 reactions and 22 genes.
The model file names no subsystems; reactions are grouped by the subsystem or pathway that their identifiers have in BiGG, VMH, KEGG or MetaCyc, so a group may be only a fragment of its pathway.

- 2-octadec-11-enoyl-sn-glycerol 3-phosphate + H2O -> Glycerol 3-phosphate + 2 H+ + Octadecenoate (n-C18:1) in the cytosol. Lysophospholipase L2 (2-acylglycerophosphotidate, n-C18:1), encoded by WP_025822114.1.
- 2-Acyl-sn-glycero-3-phosphoethanolamine (n-C12:0) + H2O -> Dodecanoate (n-C12:0) + Sn-Glycero-3-phosphoethanolamine + H+ in the cytosol. Lysophospholipase L2 (2-acylglycerophosphoethanolamine, n-C12:0), encoded by WP_025822114.1.
- Sn-Glycero-3-phosphoethanolamine + H2O -> Ethanolamine + Glycerol 3-phosphate + H+ in the cytosol. Glycerophosphodiester phosphodiesterase (Glycerophosphoethanolamine) (EC 3.1.4.46), encoded by WP_025823243.1 or WP_084267062.1.
- 2-Acyl-sn-glycero-3-phosphoethanolamine (n-C14:0) + H2O -> Sn-Glycero-3-phosphoethanolamine + H+ + Tetradecanoate (n-C14:0) in the cytosol. Lysophospholipase L2 (2-acylglycerophosphoethanolamine, n-C14:0), encoded by WP_025822114.1.
- 2-Acyl-sn-glycero-3-phosphoethanolamine (n-C14:1) + H2O -> Sn-Glycero-3-phosphoethanolamine + H+ + Tetradecenoate (n-C14:1) in the cytosol. Lysophospholipase L2 (2-acylglycerophosphoethanolamine, n-C14:1), encoded by WP_025822114.1.
- 2-Acyl-sn-glycero-3-phosphoethanolamine (n-C16:0) + H2O -> Sn-Glycero-3-phosphoethanolamine + H+ + Hexadecanoate (n-C16:0) in the cytosol. Lysophospholipase L2 (2-acylglycerophosphoethanolamine, n-C16:0) (EC 3.1.1.5), encoded by WP_025822114.1.
- 2-Acyl-sn-glycero-3-phosphoethanolamine (n-C16:1) + H2O -> Sn-Glycero-3-phosphoethanolamine + H+ + Hexadecenoate (n-C16:1) in the cytosol. Lysophospholipase L2 (2-acylglycerophosphoethanolamine, n-C16:1), encoded by WP_025822114.1.
- 2-Acyl-sn-glycero-3-phosphoethanolamine (n-C18:0) + H2O -> Sn-Glycero-3-phosphoethanolamine + H+ + Octadecanoate (n-C18:0) in the cytosol. Lysophospholipase L2 (2-acylglycerophosphoethanolamine, n-C18:0) (EC 3.1.1.5), encoded by WP_025822114.1.
- 2-Acyl-sn-glycero-3-phosphoethanolamine (n-C18:1) + H2O -> Sn-Glycero-3-phosphoethanolamine + H+ + Octadecenoate (n-C18:1) in the cytosol. Lysophospholipase L2 (2-acylglycerophosphoethanolamine, n-C18:1), encoded by WP_025822114.1.
- 2-Acyl-sn-glycero-3-phosphoglycerol (n-C12:0) + H2O -> Dodecanoate (n-C12:0) + Glycerophosphoglycerol + H+ in the cytosol. Lysophospholipase L2 (2-acylglycerophosphoglycerol, n-C12:0), encoded by WP_025822114.1.
- Glycerophosphoglycerol + H2O -> Glycerol + Glycerol 3-phosphate + H+ in the cytosol. Glycerophosphodiester phosphodiesterase (Glycerophosphoglycerol) (EC 3.1.4.46), encoded by WP_025823243.1 or WP_084267062.1.
- 2-Acyl-sn-glycero-3-phosphoglycerol (n-C14:0) + H2O -> Glycerophosphoglycerol + H+ + Tetradecanoate (n-C14:0) in the cytosol. Lysophospholipase L2 (2-acylglycerophosphoglycerol, n-C14:0), encoded by WP_025822114.1.
- 2-Acyl-sn-glycero-3-phosphoglycerol (n-C14:1) + H2O -> Glycerophosphoglycerol + H+ + Tetradecenoate (n-C14:1) in the cytosol. Lysophospholipase L2 (2-acylglycerophosphoglycerol, n-C14:1), encoded by WP_025822114.1.
- 2-Acyl-sn-glycero-3-phosphoglycerol (n-C16:0) + H2O -> Glycerophosphoglycerol + H+ + Hexadecanoate (n-C16:0) in the cytosol. Lysophospholipase L2 (2-acylglycerophosphoglycerol, n-C16:0), encoded by WP_025822114.1.
- 2-Acyl-sn-glycero-3-phosphoglycerol (n-C16:1) + H2O -> Glycerophosphoglycerol + H+ + Hexadecenoate (n-C16:1) in the cytosol. Lysophospholipase L2 (2-acylglycerophosphoglycerol, n-C16:1), encoded by WP_025822114.1.
- 2-Acyl-sn-glycero-3-phosphoglycerol (n-C18:0) + H2O -> Glycerophosphoglycerol + H+ + Octadecanoate (n-C18:0) in the cytosol. Lysophospholipase L2 (2-acylglycerophosphoglycerol, n-C18:0), encoded by WP_025822114.1.
- 2-Acyl-sn-glycero-3-phosphoglycerol (n-C18:1) + H2O -> Glycerophosphoglycerol + H+ + Octadecenoate (n-C18:1) in the cytosol. Lysophospholipase L2 (2-acylglycerophosphoglycerol, n-C18:1), encoded by WP_025822114.1.
- H2O + Phosphatidylglycerophosphate (didodecanoyl, n-C12:0) -> Phosphatidylglycerol (didodecanoyl, n-C12:0) + Phosphate in the periplasm. Phosphatidylglycerol phosphate phosphatase (periplasm, n-C14:0) (EC 3.1.3.27), encoded by WP_025821143.1 or WP_025821900.1.
- 2 Phosphatidylglycerol (didodecanoyl, n-C12:0) <-> Cardiolipin (tetradodecanoyl, n-C12:0) + Glycerol in the periplasm. Cardiolipin synthase (periplasmic, n-C12:0), encoded by WP_025820423.1.
- Cardiolipin (tetradodecanoyl, n-C12:0) + H2O -> H+ + 1,2-didodecanoyl-sn-glycerol 3-phosphate + Phosphatidylglycerol (didodecanoyl, n-C12:0) in the periplasm. Cardiolipin hydrolase (periplasm, n-C12:0), no gene assigned.
- H2O + 1,2-didodecanoyl-sn-glycerol 3-phosphate -> 2-dodecanoyl-sn-glycerol 3-phosphate + Dodecanoate (n-C12:0) in the periplasm. Phospholipase A1 (phosphatidate, n-C12:0) (periplasm) (EC 3.1.1.32), encoded by WP_025821105.1.
- H2O + 1,2-didodecanoyl-sn-glycerol 3-phosphate -> 1-dodecanoyl-sn-glycerol 3-phosphate + Dodecanoate (n-C12:0) + H+ in the periplasm. Phospholipase A2 (phosphatidate, n-C12:0) (periplasm) (EC 3.1.1.4), encoded by WP_025821105.1.
- 1-dodecanoyl-sn-glycerol 3-phosphate + H2O -> Dodecanoate (n-C12:0) + Glycerol 3-phosphate + H+ in the periplasm. Lysophospholipase L1 (2-acylglycerophosphotidate, n-C12:0) (periplasm) (EC 3.1.1.5), encoded by WP_025819675.1.
- H2O + Phosphatidylglycerol (didodecanoyl, n-C12:0) -> 2-Acyl-sn-glycero-3-phosphoglycerol (n-C12:0) + Dodecanoate (n-C12:0) + H+ in the periplasm. Phospholipase A1 (phosphatidylglycerol, n-C12:0) (periplasm), encoded by WP_025821105.1.
- H2O + Phosphatidylglycerol (didodecanoyl, n-C12:0) -> 1-Acyl-sn-glycero-3-phosphoglycerol (n-C12:0) + Dodecanoate (n-C12:0) + H+ in the periplasm. Phospholipase A2 (phosphatidylglycerol, n-C12:0) (periplasm), encoded by WP_025821105.1.
- 1-Acyl-sn-glycero-3-phosphoglycerol (n-C12:0) + H2O -> Dodecanoate (n-C12:0) + Glycerophosphoglycerol + H+ in the periplasm. Lysophospholipase L1 (2-acylglycerophosphoglycerol, n-C12:0) (periplasm), encoded by WP_025819675.1.
- 2 Phosphatidylglycerol (ditetradecanoyl, n-C14:0) <-> Cardiolipin (tetratetradecanoyl, n-C14:0) + Glycerol in the periplasm. Cardiolipin synthase (periplasmic, n-C14:0), encoded by WP_025820423.1.
- Cardiolipin (tetratetradecanoyl, n-C14:0) + H2O -> H+ + 1,2-ditetradecanoyl-sn-glycerol 3-phosphate + Phosphatidylglycerol (ditetradecanoyl, n-C14:0) in the periplasm. Cardiolipin hydrolase (periplasm, n-C14:0), no gene assigned.
- H2O + 1,2-ditetradecanoyl-sn-glycerol 3-phosphate -> 2-tetradecanoyl-sn-glycerol 3-phosphate + Tetradecanoate (n-C14:0) in the periplasm. Phospholipase A1 (phosphatidate, n-C14:0) (periplasm) (EC 3.1.1.32), encoded by WP_025821105.1.
- H2O + 1,2-ditetradecanoyl-sn-glycerol 3-phosphate -> 1-tetradecanoyl-sn-glycerol 3-phosphate + H+ + Tetradecanoate (n-C14:0) in the periplasm. Phospholipase A2 (phosphatidate, n-C14:0) (periplasm) (EC 3.1.1.4), encoded by WP_025821105.1.
- 1-tetradecanoyl-sn-glycerol 3-phosphate + H2O -> Glycerol 3-phosphate + H+ + Tetradecanoate (n-C14:0) in the periplasm. Lysophospholipase L1 (2-acylglycerophosphotidate, n-C14:0) (periplasm) (EC 3.1.1.5), encoded by WP_025819675.1.
- H2O + Phosphatidylglycerol (ditetradecanoyl, n-C14:0) -> 2-Acyl-sn-glycero-3-phosphoglycerol (n-C14:0) + H+ + Tetradecanoate (n-C14:0) in the periplasm. Phospholipase A1 (phosphatidylglycerol, n-C14:0) (periplasm), encoded by WP_025821105.1.
- H2O + Phosphatidylglycerol (ditetradecanoyl, n-C14:0) -> 1-Acyl-sn-glycero-3-phosphoglycerol (n-C14:0) + H+ + Tetradecanoate (n-C14:0) in the periplasm. Phospholipase A2 (phosphatidylglycerol, n-C14:0) (periplasm), encoded by WP_025821105.1.
- 1-Acyl-sn-glycero-3-phosphoglycerol (n-C14:0) + H2O -> Glycerophosphoglycerol + H+ + Tetradecanoate (n-C14:0) in the periplasm. Lysophospholipase L1 (2-acylglycerophosphoglycerol, n-C14:0) (periplasm), encoded by WP_025819675.1.
- 2 Phosphatidylglycerol (ditetradec-7-enoyl, n-C14:1) <-> Cardiolipin (tetratetradec-7-enoyl, n-C14:1) + Glycerol in the periplasm. Cardiolipin synthase (periplasmic, n-C14:1), encoded by WP_025820423.1.
- Cardiolipin (tetratetradec-7-enoyl, n-C14:1) + H2O -> H+ + 1,2-ditetradec-7-enoyl-sn-glycerol 3-phosphate + Phosphatidylglycerol (ditetradec-7-enoyl, n-C14:1) in the periplasm. Cardiolipin hydrolase (periplasm, n-C14:1), no gene assigned.
- H2O + 1,2-ditetradec-7-enoyl-sn-glycerol 3-phosphate -> 2-tetradec-7-enoyl-sn-glycerol 3-phosphate + Tetradecenoate (n-C14:1) in the periplasm. Phospholipase A1 (phosphatidate, n-C14:1) (periplasm) (EC 3.1.1.32), encoded by WP_025821105.1.
- H2O + 1,2-ditetradec-7-enoyl-sn-glycerol 3-phosphate -> 1-tetradec-7-enoyl-sn-glycerol 3-phosphate + H+ + Tetradecenoate (n-C14:1) in the periplasm. Phospholipase A2 (phosphatidate, n-C14:1) (periplasm) (EC 3.1.1.4), encoded by WP_025821105.1.
- 1-tetradec-7-enoyl-sn-glycerol 3-phosphate + H2O -> Glycerol 3-phosphate + H+ + Tetradecenoate (n-C14:1) in the periplasm. Lysophospholipase L1 (2-acylglycerophosphotidate, n-C14:1) (periplasm) (EC 3.1.1.5), encoded by WP_025819675.1.
- H2O + Phosphatidylglycerol (ditetradec-7-enoyl, n-C14:1) -> 2-Acyl-sn-glycero-3-phosphoglycerol (n-C14:1) + H+ + Tetradecenoate (n-C14:1) in the periplasm. Phospholipase A1 (phosphatidylglycerol, n-C14:1) (periplasm), encoded by WP_025821105.1.
- H2O + Phosphatidylglycerol (ditetradec-7-enoyl, n-C14:1) -> 1-Acyl-sn-glycero-3-phosphoglycerol (n-C14:1) + H+ + Tetradecenoate (n-C14:1) in the periplasm. Phospholipase A2 (phosphatidylglycerol, n-C14:1) (periplasm), encoded by WP_025821105.1.
- 1-Acyl-sn-glycero-3-phosphoglycerol (n-C14:1) + H2O -> Glycerophosphoglycerol + H+ + Tetradecenoate (n-C14:1) in the periplasm. Lysophospholipase L1 (2-acylglycerophosphoglycerol, n-C14:1) (periplasm), encoded by WP_025819675.1.
- 2 Phosphatidylglycerol (dihexadecanoyl, n-C16:0) <-> Cardiolipin (tetrahexadecanoyl, n-C16:0) + Glycerol in the periplasm. Cardiolipin synthase (periplasmic, n-C16:0), encoded by WP_025820423.1.
- Cardiolipin (tetrahexadecanoyl, n-C16:0) + H2O -> H+ + 1,2-dihexadecanoyl-sn-glycerol 3-phosphate + Phosphatidylglycerol (dihexadecanoyl, n-C16:0) in the periplasm. Cardiolipin hydrolase (periplasm, n-C16:0), no gene assigned.
- H2O + 1,2-dihexadecanoyl-sn-glycerol 3-phosphate -> 2-hexadecanoyl-sn-glycerol 3-phosphate + Hexadecanoate (n-C16:0) in the periplasm. Phospholipase A1 (phosphatidate, n-C16:0) (periplasm) (EC 3.1.1.32), encoded by WP_025821105.1.
- H2O + 1,2-dihexadecanoyl-sn-glycerol 3-phosphate -> 1-hexadecanoyl-sn-glycerol 3-phosphate + H+ + Hexadecanoate (n-C16:0) in the periplasm. Phospholipase A2 (phosphatidate, n-C16:0) (periplasm) (EC 3.1.1.4), encoded by WP_025821105.1.
- 1-hexadecanoyl-sn-glycerol 3-phosphate + H2O -> Glycerol 3-phosphate + H+ + Hexadecanoate (n-C16:0) in the periplasm. Lysophospholipase L1 (2-acylglycerophosphotidate, n-C16:0) (periplasm) (EC 3.1.1.5), encoded by WP_025819675.1.
- H2O + Phosphatidylglycerol (dihexadecanoyl, n-C16:0) -> 2-Acyl-sn-glycero-3-phosphoglycerol (n-C16:0) + H+ + Hexadecanoate (n-C16:0) in the periplasm. Phospholipase A1 (phosphatidylglycerol, n-C16:0) (periplasm), encoded by WP_025821105.1.
- H2O + Phosphatidylglycerol (dihexadecanoyl, n-C16:0) -> 1-Acyl-sn-glycero-3-phosphoglycerol (n-C16:0) + H+ + Hexadecanoate (n-C16:0) in the periplasm. Phospholipase A2 (phosphatidylglycerol, n-C16:0) (periplasm), encoded by WP_025821105.1.
- 1-Acyl-sn-glycero-3-phosphoglycerol (n-C16:0) + H2O -> Glycerophosphoglycerol + H+ + Hexadecanoate (n-C16:0) in the periplasm. Lysophospholipase L1 (2-acylglycerophosphoglycerol, n-C16:0) (periplasm), encoded by WP_025819675.1.
- 2 Phosphatidylglycerol (dihexadec-9-enoyl, n-C16:1) <-> Cardiolipin (tetrahexadec-9-enoyl, n-C16:1) + Glycerol in the periplasm. Cardiolipin synthase (periplasmic, n-C16:1), encoded by WP_025820423.1.
- Cardiolipin (tetrahexadec-9-enoyl, n-C16:1) + H2O -> H+ + 1,2-dihexadec-9-enoyl-sn-glycerol 3-phosphate + Phosphatidylglycerol (dihexadec-9-enoyl, n-C16:1) in the periplasm. Cardiolipin hydrolase (periplasm, n-C16:1), no gene assigned.
- H2O + 1,2-dihexadec-9-enoyl-sn-glycerol 3-phosphate -> 1,2-Diacyl-sn-glycerol (dihexadec-9-enoyl, n-C16:1) + Phosphate in the periplasm. Phosphatidate phosphatase (periplasmic, n-C16:1), encoded by WP_025821900.1.
- H2O + 1,2-dihexadec-9-enoyl-sn-glycerol 3-phosphate -> 2-hexadec-9-enoyl-sn-glycerol 3-phosphate + Hexadecenoate (n-C16:1) in the periplasm. Phospholipase A1 (phosphatidate, n-C16:1) (periplasm), encoded by WP_025821105.1.
- H2O + 1,2-dihexadec-9-enoyl-sn-glycerol 3-phosphate -> 1-hexadec-9-enoyl-sn-glycerol 3-phosphate + H+ + Hexadecenoate (n-C16:1) in the periplasm. Phospholipase A2 (phosphatidate, n-C16:1) (periplasm), encoded by WP_025821105.1.
- 1-hexadec-9-enoyl-sn-glycerol 3-phosphate + H2O -> Glycerol 3-phosphate + H+ + Hexadecenoate (n-C16:1) in the periplasm. Lysophospholipase L1 (2-acylglycerophosphotidate, n-C16:1) (periplasm), encoded by WP_025819675.1.
- H2O + Phosphatidylglycerol (dihexadec-9-enoyl, n-C16:1) -> 2-Acyl-sn-glycero-3-phosphoglycerol (n-C16:1) + H+ + Hexadecenoate (n-C16:1) in the periplasm. Phospholipase A1 (phosphatidylglycerol, n-C16:1) (periplasm), encoded by WP_025821105.1.
- H2O + Phosphatidylglycerol (dihexadec-9-enoyl, n-C16:1) -> 1-Acyl-sn-glycero-3-phosphoglycerol (n-C16:1) + H+ + Hexadecenoate (n-C16:1) in the periplasm. Phospholipase A2 (phosphatidylglycerol, n-C16:1) (periplasm), encoded by WP_025821105.1.
- 1-Acyl-sn-glycero-3-phosphoglycerol (n-C16:1) + H2O -> Glycerophosphoglycerol + H+ + Hexadecenoate (n-C16:1) in the periplasm. Lysophospholipase L1 (2-acylglycerophosphoglycerol, n-C16:1) (periplasm), encoded by WP_025819675.1.
- 2 Phosphatidylglycerol (dioctadecanoyl, n-C18:0) <-> Cardiolipin (tetraoctadecanoyl, n-C18:0) + Glycerol in the periplasm. Cardiolipin synthase (periplasmic, n-C18:0), encoded by WP_025820423.1.
- Cardiolipin (tetraoctadecanoyl, n-C18:0) + H2O -> H+ + 1,2-dioctadecanoyl-sn-glycerol 3-phosphate + Phosphatidylglycerol (dioctadecanoyl, n-C18:0) in the periplasm. Cardiolipin hydrolase (periplasm, n-C18:0), no gene assigned.
- H2O + 1,2-dioctadecanoyl-sn-glycerol 3-phosphate -> 2-octadecanoyl-sn-glycerol 3-phosphate + Octadecanoate (n-C18:0) in the periplasm. Phospholipase A1 (phosphatidate, n-C18:0) (periplasm) (EC 3.1.1.32), encoded by WP_025821105.1.
- H2O + 1,2-dioctadecanoyl-sn-glycerol 3-phosphate -> 1-octadecanoyl-sn-glycerol 3-phosphate + H+ + Octadecanoate (n-C18:0) in the periplasm. Phospholipase A2 (phosphatidate, n-C18:0) (periplasm) (EC 3.1.1.4), encoded by WP_025821105.1.
- 1-octadecanoyl-sn-glycerol 3-phosphate + H2O -> Glycerol 3-phosphate + H+ + Octadecanoate (n-C18:0) in the periplasm. Lysophospholipase L1 (2-acylglycerophosphotidate, n-C18:0) (periplasm) (EC 3.1.1.5), encoded by WP_025819675.1.
- H2O + Phosphatidylglycerol (dioctadecanoyl, n-C18:0) -> 2-Acyl-sn-glycero-3-phosphoglycerol (n-C18:0) + H+ + Octadecanoate (n-C18:0) in the periplasm. Phospholipase A1 (phosphatidylglycerol, n-C18:0) (periplasm), encoded by WP_025821105.1.
- H2O + Phosphatidylglycerol (dioctadecanoyl, n-C18:0) -> 1-Acyl-sn-glycero-3-phosphoglycerol (n-C18:0) + H+ + Octadecanoate (n-C18:0) in the periplasm. Phospholipase A2 (phosphatidylglycerol, n-C18:0) (periplasm), encoded by WP_025821105.1.
- 1-Acyl-sn-glycero-3-phosphoglycerol (n-C18:0) + H2O -> Glycerophosphoglycerol + H+ + Octadecanoate (n-C18:0) in the periplasm. Lysophospholipase L1 (2-acylglycerophosphoglycerol, n-C18:0) (periplasm), encoded by WP_025819675.1.
- 2 Phosphatidylglycerol (dioctadec-11-enoyl, n-C18:1) <-> Cardiolipin (tetraoctadec-11-enoyl, n-C18:1) + Glycerol in the periplasm. Cardiolipin synthase (periplasmic, n-C18:1), encoded by WP_025820423.1.
- Cardiolipin (tetraoctadec-11-enoyl, n-C18:1) + H2O -> H+ + 1,2-dioctadec-11-enoyl-sn-glycerol 3-phosphate + Phosphatidylglycerol (dioctadec-11-enoyl, n-C18:1) in the periplasm. Cardiolipin hydrolase (periplasm, n-C18:1), no gene assigned.
- H2O + 1,2-dioctadec-11-enoyl-sn-glycerol 3-phosphate -> 1,2-Diacyl-sn-glycerol (dioctadec-11-enoyl, n-C18:1) + Phosphate in the periplasm. Phosphatidate phosphatase (periplasmic, n-C18:1), encoded by WP_025821900.1.
- H2O + 1,2-dioctadec-11-enoyl-sn-glycerol 3-phosphate -> 2-octadec-11-enoyl-sn-glycerol 3-phosphate + Octadecenoate (n-C18:1) in the periplasm. Phospholipase A1 (phosphatidate, n-C18:1) (periplasm), encoded by WP_025821105.1.
- H2O + 1,2-dioctadec-11-enoyl-sn-glycerol 3-phosphate -> 1-octadec-11-enoyl-sn-glycerol 3-phosphate + H+ + Octadecenoate (n-C18:1) in the periplasm. Phospholipase A2 (phosphatidate, n-C18:1) (periplasm), encoded by WP_025821105.1.
- 1-octadec-11-enoyl-sn-glycerol 3-phosphate + H2O -> Glycerol 3-phosphate + H+ + Octadecenoate (n-C18:1) in the periplasm. Lysophospholipase L1 (2-acylglycerophosphotidate, n-C18:1) (periplasm), encoded by WP_025819675.1.
- H2O + Phosphatidylglycerol (dioctadec-11-enoyl, n-C18:1) -> 2-Acyl-sn-glycero-3-phosphoglycerol (n-C18:1) + H+ + Octadecenoate (n-C18:1) in the periplasm. Phospholipase A1 (phosphatidylglycerol, n-C18:1) (periplasm), encoded by WP_025821105.1.
- H2O + Phosphatidylglycerol (dioctadec-11-enoyl, n-C18:1) -> 1-Acyl-sn-glycero-3-phosphoglycerol (n-C18:1) + H+ + Octadecenoate (n-C18:1) in the periplasm. Phospholipase A2 (phosphatidylglycerol, n-C18:1) (periplasm), encoded by WP_025821105.1.
- 1-Acyl-sn-glycero-3-phosphoglycerol (n-C18:1) + H2O -> Glycerophosphoglycerol + H+ + Octadecenoate (n-C18:1) in the periplasm. Lysophospholipase L1 (2-acylglycerophosphoglycerol, n-C18:1) (periplasm), encoded by WP_025819675.1.
- H2O + Phosphatidylglycerophosphate (ditetradecanoyl, n-C14:0) -> Phosphatidylglycerol (ditetradecanoyl, n-C14:0) + Phosphate in the periplasm. Phosphatidylglycerol phosphate phosphatase (periplasm, n-C14:0), encoded by WP_025821143.1 or WP_025821900.1.
- H2O + Phosphatidylglycerophosphate (ditetradec-7-enoyl, n-C14:1) -> Phosphatidylglycerol (ditetradec-7-enoyl, n-C14:1) + Phosphate in the periplasm. Phosphatidylglycerol phosphate phosphatase (periplasm, n-C14:1), encoded by WP_025821143.1 or WP_025821900.1.
- H2O + Phosphatidylglycerophosphate (dihexadecanoyl, n-C16:0) -> Phosphatidylglycerol (dihexadecanoyl, n-C16:0) + Phosphate in the periplasm. Phosphatidylglycerol phosphate phosphatase (periplasm, n-C16:0) (EC 3.1.3.27), encoded by WP_025821143.1 or WP_025821900.1.
- H2O + Phosphatidylglycerophosphate (dihexadec-9-enoyl, n-C16:1) -> Phosphatidylglycerol (dihexadec-9-enoyl, n-C16:1) + Phosphate in the periplasm. Phosphatidylglycerol phosphate phosphatase (periplasm, n-C16:1) (EC 3.1.3.27), encoded by WP_025821143.1 or WP_025821900.1.
- H2O + Phosphatidylglycerophosphate (dioctadecanoyl, n-C18:0) -> Phosphatidylglycerol (dioctadecanoyl, n-C18:0) + Phosphate in the periplasm. Phosphatidylglycerol phosphate phosphatase (periplasm, n-C18:0) (EC 3.1.3.27), encoded by WP_025821143.1 or WP_025821900.1.
- H2O + Phosphatidylglycerophosphate (dioctadec-11-enoyl, n-C18:1) -> Phosphatidylglycerol (dioctadec-11-enoyl, n-C18:1) + Phosphate in the periplasm. Phosphatidylglycerol phosphate phosphatase (periplasm, n-C18:1) (EC 3.1.3.27), encoded by WP_025821143.1 or WP_025821900.1.
- H2O + Phosphatidylethanolamine (didodecanoyl, n-C12:0) -> 2-Acyl-sn-glycero-3-phosphoethanolamine (n-C12:0) + Dodecanoate (n-C12:0) + H+ in the periplasm. Phospholipase A1 (phosphatidylethanolamine, n-C12:0) (periplasm), encoded by WP_025821105.1.
- H2O + Phosphatidylethanolamine (ditetradecanoyl, n-C14:0) -> 2-Acyl-sn-glycero-3-phosphoethanolamine (n-C14:0) + H+ + Tetradecanoate (n-C14:0) in the periplasm. Phospholipase A1 (phosphatidylethanolamine, n-C14:0) (periplasm), encoded by WP_025821105.1.
- H2O + Phosphatidylethanolamine (ditetradec-7-enoyl, n-C14:1) -> 2-Acyl-sn-glycero-3-phosphoethanolamine (n-C14:1) + H+ + Tetradecenoate (n-C14:1) in the periplasm. Phospholipase A1 (phosphatidylethanolamine, n-C14:1) (periplasm), encoded by WP_025821105.1.
- H2O + Phosphatidylethanolamine (dihexadecanoyl, n-C16:0) -> 2-Acyl-sn-glycero-3-phosphoethanolamine (n-C16:0) + H+ + Hexadecanoate (n-C16:0) in the periplasm. Phospholipase A1 (phosphatidylethanolamine, n-C16:0) (periplasm) (EC 3.1.1.32), encoded by WP_025821105.1.
- H2O + Phosphatidylethanolamine (dihexadec-9enoyl, n-C16:1) -> 2-Acyl-sn-glycero-3-phosphoethanolamine (n-C16:1) + H+ + Hexadecenoate (n-C16:1) in the periplasm. Phospholipase A1 (phosphatidylethanolamine, n-C16:1) (periplasm), encoded by WP_025821105.1.
- H2O + Phosphatidylethanolamine (dioctadecanoyl, n-C18:0) -> 2-Acyl-sn-glycero-3-phosphoethanolamine (n-C18:0) + H+ + Octadecanoate (n-C18:0) in the periplasm. Phospholipase A1 (phosphatidylethanolamine, n-C18:0) (periplasm) (EC 3.1.1.32), encoded by WP_025821105.1.
- H2O + Phosphatidylethanolamine (dioctadec-11-enoyl, n-C18:1) -> 2-Acyl-sn-glycero-3-phosphoethanolamine (n-C18:1) + H+ + Octadecenoate (n-C18:1) in the periplasm. Phospholipase A1 (phosphatidylethanolamine, n-C18:1) (periplasm), encoded by WP_025821105.1.
- H2O + Phosphatidylethanolamine (didodecanoyl, n-C12:0) -> 1-Acyl-sn-glycero-3-phosphoethanolamine (n-C12:0) + Dodecanoate (n-C12:0) + H+ in the periplasm. Phospholipase A2 (phosphatidylethanolamine, n-C12:0) (periplasm), encoded by WP_025821105.1.
- 1-Acyl-sn-glycero-3-phosphoethanolamine (n-C12:0) + H2O -> Dodecanoate (n-C12:0) + Sn-Glycero-3-phosphoethanolamine + H+ in the periplasm. Lysophospholipase L1 (2-acylglycerophosphoethanolamine, n-C12:0) (periplasm), encoded by WP_025819675.1.
- H2O + Phosphatidylethanolamine (ditetradecanoyl, n-C14:0) -> 1-Acyl-sn-glycero-3-phosphoethanolamine (n-C14:0) + H+ + Tetradecanoate (n-C14:0) in the periplasm. Phospholipase A2 (phosphatidylethanolamine, n-C14:0) (periplasm), encoded by WP_025821105.1.
- 1-Acyl-sn-glycero-3-phosphoethanolamine (n-C14:0) + H2O -> Sn-Glycero-3-phosphoethanolamine + H+ + Tetradecanoate (n-C14:0) in the periplasm. Lysophospholipase L1 (2-acylglycerophosphoethanolamine, n-C14:0) (periplasm), encoded by WP_025819675.1.
- H2O + Phosphatidylethanolamine (ditetradec-7-enoyl, n-C14:1) -> 1-Acyl-sn-glycero-3-phosphoethanolamine (n-C14:1) + H+ + Tetradecenoate (n-C14:1) in the periplasm. Phospholipase A2 (phosphatidylethanolamine, n-C14:1) (periplasm), encoded by WP_025821105.1.
- 1-Acyl-sn-glycero-3-phosphoethanolamine (n-C14:1) + H2O -> Sn-Glycero-3-phosphoethanolamine + H+ + Tetradecenoate (n-C14:1) in the periplasm. Lysophospholipase L1 (2-acylglycerophosphoethanolamine, n-C14:1) (periplasm), encoded by WP_025819675.1.
- H2O + Phosphatidylethanolamine (dihexadecanoyl, n-C16:0) -> 1-Acyl-sn-glycero-3-phosphoethanolamine (n-C16:0) + H+ + Hexadecanoate (n-C16:0) in the periplasm. Phospholipase A2 (phosphatidylethanolamine, n-C16:0) (periplasm), encoded by WP_025821105.1.
- 1-Acyl-sn-glycero-3-phosphoethanolamine (n-C16:0) + H2O -> Sn-Glycero-3-phosphoethanolamine + H+ + Hexadecanoate (n-C16:0) in the periplasm. Lysophospholipase L1 (2-acylglycerophosphoethanolamine, n-C16:0) (periplasm), encoded by WP_025819675.1.
- H2O + Phosphatidylethanolamine (dihexadec-9enoyl, n-C16:1) -> 1-Acyl-sn-glycero-3-phosphoethanolamine (n-C16:1) + H+ + Hexadecenoate (n-C16:1) in the periplasm. Phospholipase A2 (phosphatidylethanolamine, n-C16:1) (periplasm), encoded by WP_025821105.1.
- 1-Acyl-sn-glycero-3-phosphoethanolamine (n-C16:1) + H2O -> Sn-Glycero-3-phosphoethanolamine + H+ + Hexadecenoate (n-C16:1) in the periplasm. Lysophospholipase L1 (2-acylglycerophosphoethanolamine, n-C16:1) (periplasm), encoded by WP_025819675.1.
- H2O + Phosphatidylethanolamine (dioctadecanoyl, n-C18:0) -> 1-Acyl-sn-glycero-3-phosphoethanolamine (n-C18:0) + H+ + Octadecanoate (n-C18:0) in the periplasm. Phospholipase A2 (phosphatidylethanolamine, n-C18:0) (periplasm), encoded by WP_025821105.1.
- 1-Acyl-sn-glycero-3-phosphoethanolamine (n-C18:0) + H2O -> Sn-Glycero-3-phosphoethanolamine + H+ + Octadecanoate (n-C18:0) in the periplasm. Lysophospholipase L1 (2-acylglycerophosphoethanolamine, n-C18:0) (periplasm), encoded by WP_025819675.1.
- H2O + Phosphatidylethanolamine (dioctadec-11-enoyl, n-C18:1) -> 1-Acyl-sn-glycero-3-phosphoethanolamine (n-C18:1) + H+ + Octadecenoate (n-C18:1) in the periplasm. Phospholipase A2 (phosphatidylethanolamine, n-C18:1) (periplasm), encoded by WP_025821105.1.
- 1-Acyl-sn-glycero-3-phosphoethanolamine (n-C18:1) + H2O -> Sn-Glycero-3-phosphoethanolamine + H+ + Octadecenoate (n-C18:1) in the periplasm. Lysophospholipase L1 (2-acylglycerophosphoethanolamine, n-C18:1) (periplasm), encoded by WP_025819675.1.